A KEGG organism pathway
Organism: Bordetella hinzii (Prokaryotes > Bacteria > Betaproteobacteria > Bordetella)
The steps and any description are KEGG's general ones. This genome's genes are matched to them by orthology.

## Reactions
Urea => Urea-1-carboxylate. ATP + Urea + HCO3- <=> ADP + Orthophosphate + Urea-1-carboxylate (R00774, EC 6.3.4.6). Catalysed by urea/guanidine carboxylase: accA1_1 (ACR54_01301).
Urea-1-carboxylate => CO2. Urea-1-carboxylate + H2O <=> 2 CO2 + 2 Ammonia (R00005, EC 3.5.1.54). Catalysed by allophanate hydrolase: atzF (ACR54_01300).
1-Carboxybiuret => Urea-1,3-dicarboxylate. 1-Carboxybiuret + H2O <=> Urea-1,3-dicarboxylate + Ammonia (R12333, EC 3.5.1.131). Catalysed by 1-carboxybiuret hydrolase: atzE_1 (ACR54_01203).
ATP + Guanidine + HCO3- <=> ADP + Orthophosphate + Carboxyguanidine (R13626, EC 6.3.4.26). Catalysed by urea/guanidine carboxylase: accA1_1.

## Compounds on the reference map, across all species
CO2; Urea; Urea-1-carboxylate; Cyanamide; Atrazine; Hydroxyatrazine; N-Isopropylammelide; Cyanuric acid; Biuret; Deisopropylatrazine; Deisopropylhydroxyatrazine; N-Ethylammelide; Deethylatrazine; Deisopropyldeethylatrazine; Ammeline; Ammelide; 2-Chloro-4-hydroxy-6-amino-1,3,5-triazine; Melamine; Cyromazine; N-Cyclopropylammeline; N-Cyclopropylammelide; 1-Carboxybiuret; Urea-1,3-dicarboxylate

The pathway described above: Atrazine degradation - Bordetella hinzii
KEGG pathway bhz00791
Class: Metabolism > Xenobiotics biodegradation and metabolism
